A KEGG organism pathway
Organism: Protobothrops mucrosquamatus (Taiwan habu) (Eukaryotes > Animals > Reptiles > Squamata)
Projected from a reference pathway through KEGG orthologs, so not all of it need apply to this organism.

## Genes
- DNTT (107296133): DNA nucleotidylexotransferase [K00977; EC 2.7.7.31]
- POLL (107285274): DNA polymerase lambda [K03512; EC 2.7.7.7, 4.2.99.-]
- POLM (107287958): DNA polymerase mu [K03513; EC 2.7.7.7]
- FEN1 (107287983): flap endonuclease 1 [K04799; EC 3.1.-.-]
- 114923124: flap endonuclease 1-like [K04799; EC 3.1.-.-]
- PRKDC (107287153): LOW QUALITY PROTEIN: DNA-dependent protein kinase catalytic subunit [K06642; EC 2.7.11.1]
- LIG4 (107284305): DNA ligase 4 [K10777; EC 6.5.1.1]
- MRE11 (107297670): double-strand break repair protein MRE11 [K10865]
- RAD50 (107290655): DNA repair protein RAD50 [K10866; EC 3.6.-.-]
- XRCC6 (107285423): ATP-dependent DNA helicase 2 subunit 1 [K10884]
- XRCC5 (107302042): ATP-dependent DNA helicase 2 subunit 2 [K10885]
- XRCC4 (107282196): DNA-repair protein XRCC4 [K10886]
- DCLRE1C (107295847): DNA cross-link repair 1C protein [K10887; EC 3.1.-.-]
- NHEJ1 (107291481): non-homologous end-joining factor 1 [K10980]

This pathway is Non-homologous end-joining - Protobothrops mucrosquamatus (Taiwan habu).
KEGG pathway pmur03450
Class: Genetic Information Processing > Replication and repair

Nonhomologous end joining (NHEJ) eliminates DNA double-strand breaks (DSBs) by direct ligation. NHEJ involves binding of the KU heterodimer to double-stranded DNA ends, recruitment of DNA-PKcs (MRX complex in yeast), processing of ends, and recruitment of the DNA ligase IV (LIG4)-XRCC4 complex, which brings about ligation. A recent study shows that bacteria accomplish NHEJ using just two proteins (Ku and DNA ligase), whereas eukaryotes require many factors. NHEJ repairs DSBs at all stages of the cell cycle, bringing about the ligation of two DNA DSBs without the need for sequence homology, and so is error-prone.
